coniferin metabolism

Organism: Salvia miltiorrhiza Bunge
Source: RedsageCyc enzyme list, placed on PMN pathways by enzyme name (computationally predicted pathway/genome database)

Reactions in order:
1. UDP-α-D-glucose + coniferyl alcohol => H+ + coniferin + UDP (EC 2.4.1.111; 2.4.1.111-RXN)
   enzyme: coniferyl alcohol glucosyltransferase, encoded by SMIL_00008255, SMIL_00029504
   follows step 2
2. H2O + coniferin => coniferyl alcohol + D-glucopyranose (EC 3.2.1.126; CONIFERIN-BETA-GLUCOSIDASE-RXN)
   no enzyme is linked to this step in the database

Genes (2): SMIL_00008255, SMIL_00029504

Identifier: PWY-116
Pathway class: Lignin Biosynthesis; Phenylpropanoid Derivative Degradation
Evidence in the reference record: experimental
References: PMID 11042211, 10973093, 5593877, 4731963, 11430981, 15907484, 11960740, 14503002, 10430877, 14709025, 15986215, 7765617, 7724669, 10412914, 27355, 10853, 6210530, 15144378

Summary (from the reference record of this pathway):
General background: Glucosyltransferases as one subclass of glycosyltransferases are involved in the glucosylation of a broad variety of secondary plant metabolites, amongst them monolignols involved in the metabolic sequence of lignin biosynthesis. Modifying enzymes such as the multigene family of glucosyltransferases contribute to the plasticity of metabolism where corresponding products are either involved in a particular biosynthetic route or may act as gateways into different metabolic pathways [PMID 11042211] [PMID 10973093]. The presence and significance to lignification of glucosylated cinnamyl alcohols in the cambium of woody plants were emphasized several decades ago by Freudenberg [PMID 5593877]. Although glucosyltransferases in general may cover a broad substrate spectrum it has been demonstrated that certain glucosyltransferases exhibit a rather strict specificity towards their substrates [PMID 4731963] [PMID 11430981] [PMID 15907484]. Extensive research has revised the view about how the metabolic sequence for lignin formation proceeds in plants. It appears that the interconversion of lignin precursors may occur at varied points along the lignification pathway, along a preferred metabolic route, but most probably not at the phenylpropanoid acid stage [PMID 11960740] [PMID 14503002]. Furthermore, the ratio of guaiacyl to syringyl units can be modified at the level of CoA esters, cinnamyl aldehydes [PMID 10430877], cinnamyl alcohols [PMID 14709025] and monolignol glucosides. However, it is still a matter of debate whether and to what extent monomeric alcohol and aldehyde glucosides are involved in the in vivo lignin biosynthesis [PMID 11430981] [PMID 15986215] and more research is needed to address this issue. The CAGT activity obtained from seasonal harvests of cambium and developing xylem appeared synchronously with resumption of cambial cell-division activity and is, as its product coniferin, completely undetectable in dormant tissues. This link between cambial and enzymatic activity still remains to be demonstrated for the enzymatic counterpart of this pathway, the coniferin specific β-glucosidase [PMID 7765617] [PMID 7724669] [PMID 10412914] which liberates the aglycones and makes them available for the final assembly of lignin. The turnover of coniferin in pine seedlings has been measured with a half life in the order of 60 to 120 hr, but a quantitative correlation between coniferin turnover and lignification could not be established [PMID 27355]. Coniferin accumulation appears to be under hormonal control. The metabolization of exogenous coniferin in dependence on hormone supplements has been demonstrated in cell cultures of Pinus strobus cambium. A combination of auxin-cytokinin in the media quickly abolished exogenous applied coniferin whereas the control experiment (auxin and cytokinin alone) had no such effect. It was discussed that a defined ratio of auxin to cytokinin promotes coniferin hydrolysis as demonstrated in various plant tissues and that the varying ratio of this plant hormones throughout the cambial region may be the regulative principle for the observed spatial and temporal phenomenon of accumulation or disappearance of coniferin. Proof for the significance of exogenous and endogenous signals on the biosynthesis of phenylpropanoids and their derivatives is also the recently published accumulation of coniferin and syringin upon light induction in roots of Arabidopsis thaliana [PMID 15144378]. The reported coniferin accumulation is the result of a high-irradiance response (HIR) demonstrating the involvement of primary photoreceptors such as phytochrome and cryptochrome. About the pathway: The most prominent monolignol glucoside accumulating in a variety of plants is the 4-O-β-D-glucopyranoside of trans-coniferyl alcohol, i.e. coniferin. The enzyme catalyzing the formation of coniferin has been purified from different plant sources [PMID 10853] and appears to be most active in developing xylem of gymnosperms [PMID 6210530] [PMID 11430981]. The UDPG:coniferyl alcohol glucosyltransferase (CAGT) also glucosylates sinapyl alcohol with high efficiency in pine cambium and cell cultures of Forsythia and Rosa spec. [PMID 10853]. In addition, coniferyl and sinapyl aldehydes have been converted with comparable catalytic efficiency [PMID 6210530] [PMID 11430981] [PMID 10853] (monolignol glucosides biosynthesis). The coniferin specific β-glucosidase (and isomers thereof) was isolated from the differentiating xylem of pines and characterized with regard to biochemical and molecular features [PMID 7765617] [PMID 7724669] [PMID 10412914]. The β-glucosidase specifically acts on coniferin and syringin and has been shown to be exclusively localized to the differentiating xylem [PMID 7724669] supporting a potential role of the enzyme in the lignification process. The in vitro finding that coniferylaldehyde glucoside can be enzymatically derive from coniferin and that the aldehyde glucoside can be deglucosylated to yield coniferylaldehyde suggest an alternative pathway for coniferin to enter the monolignol biosynthetic route [PMID 15986215].
